# Nucleotide metabolism > purines > GMP biosynthesis > AMP deaminase activities > N6-methylated-AMP deaminase (MAPDA/ADAL)

Organism: Musa acuminata
Source: MapMan bin assignment (PLAZA 5.0)

Genes assigned to this bin (1):
- Ma10_g00790

Identifier: 6.1.2.1.2
Parent bin: Nucleotide metabolism > purines > GMP biosynthesis > AMP deaminase activities
